Purine nucleoside salvage in Massilia eburnea

Class: Purine metabolism. Proteins placed by automatic annotation (unreviewed entries).

Other members. Genes: xapA (GM658_21920, A0A6L6QLU6)
